EMBL GEMs Saccharomonospora marina XMU15: Exchange and demand reactions
Organism: Saccharomonospora marina XMU15
133 reactions.

Boundary reactions, extracellular space, both ways: (S)-Propane-1,2-diol; D-Glucose; H2O; 2-Dehydro-D-gluconate; H+; 2 Hydroxymethyl phenol; L-Leucine; 3 Hydroxyphenylacetic acid; L-Alanine; Chloride; L-alanine-D-glutamate-meso-2,6-diaminoheptanedioate-D-alanine; L-Arabinose; L Arabinitol; Acetaldehyde; Choline; Phosphate; Acetyl-cystine-bimane; Ammonium; Acetamide; Agmatine; 2-Oxoglutarate; D-Alanyl-D-alanine; D-Alanine; L-Glutamine; L-Threonine; L-Arginine; Cys-Gly; Maltose; N-Acetyl-D-glucosamine(anhydrous)N-Acetylmuramic acid; D Arabinose; Fe3+; Arbutin; L-Lysine; Ornithine; Arsenite; Arsenate; Potassium; L-Proline; Cellobiose; Bimane; Butanesulfonate; Calcium; Choline sulfate; Citrate; Magnesium; Mn2+; Co2+; Zinc; Succinate; Formate; Oxalate; CO2; Carbon monoxide; Cu2+; Cyanate; O2; L-Glutamate; Decanoate (n-C10:0); 2-Dehydro-3-deoxy-D-gluconate; D-Lactate; Ethanolamine; Ethanesulfonate; Fe2+; Enterochelin; D-Fructose; D-Galactose; Reduced glutathione; D-Glucuronate; Beta-1,3/1,4-glucan (Barley, n=6, Glc beta1->3,4 Glc); Beta-1,3/1,4-glucan (Barley, n=4, Glc beta1->3,4 Glc); D-Glyceraldehyde; Glycine betaine; Glycogen; Glycerol; Oxidized glutathione; Hydrogen peroxide; Guanine; Hydrogen sulfide; 3-hydroxycinnamic acid; Protoheme; Hexanesulfonate; L-Histidine; 4-Hydroxyphenylacetate; 3-(3-hydroxy-phenyl)propionate; Hydroquinone; Hypoxanthine; Taurine; Isobutyrate; L-Isoleucine; Myo-Inositol; Isethionate; Lactose; L-Lactate; Laminaribiose; D-Malate; Maltoheptaose; Methanesulfonate; NMN; Nitrite; N Ribosylnicotinamide C11H15N2O5; Nitrate; Undecaprenyl diphosphate galactose-rhamnose-mannose-abequose-acetyl; Octanoate (n-C8:0); Phenylacetic acid; Phthiocerol dimycocerosate A (Mtb); (R)-Pantothenate; Propionate (n-C3:0); L-Prolinylglycine; Putrescine; Sulfate; L-Valine; Spermidine; Urea; D-Ribose; L-Rhamnose; Salmochelin-S4; Salicin; D-Sorbitol; Shikimate; Sulfur; Sulfoacetate; D-tartrate; L-tartrate; Trehalose; Uracil; Vanillin; Vanillate; Xylan (4 backbone units, 1 glcur side chain); Xylotriose; D-Xylose; Xylobiose.
Boundary reactions, cytosol, leaves the system: 4-Hydroxy-benzyl alcohol; Siroheme.